Myo-inositol degradation into D-glucuronate in Oryzias latipes

Class: Polyol metabolism. Proteins placed by automatic annotation (unreviewed entries).

Sub-pathway: D-glucuronate from myo-inositol
Step 1 of 1: inositol oxygenase (EC 1.13.99.1). Genes: miox (A0A3B3IG61)
  myo-inositol + O2 = D-glucuronate + H2O + H(+) [RHEA:23696]
